Pseudomonas siliginis OTU6ESPEB1

Carbohydrate-active enzymes of this genome, by CAZy family (locus or protein name [GenBank protein]).
Taxonomy ID: 2842346
Lineage: cellular organisms; Bacteria; Pseudomonadati; Pseudomonadota; Gammaproteobacteria; Pseudomonadales; Pseudomonadaceae; Pseudomonas
Glycoside Hydrolases (GH) in 37 proteins; GlycosylTransferases (GT) in 52 proteins; Polysaccharide Lyases (PL) in 3 proteins; Carbohydrate Esterases (CE) in 4 proteins; Auxiliary Activitys (AA) in 1 proteins; Carbohydrate-Binding Modules (CBM) in 8 proteins

GH3
  NF677_17875 (NagZ) [UST83403.1]
  NF677_06370 (BglX) [UST86303.1]
GH13
  NF677_12930 (TreS) [UST87530.1]
  NF677_12985 [UST87541.1]
  NF677_21275 (TreC) [UST84042.1]
  NF677_12925 [UST87529.1]
GH15
  NF677_09310 [UST86855.1]
GH16
  NF677_12215 [UST87397.1]
GH17
  NF677_07850 [UST86583.1]
GH17+GT2
  NF677_05460 [UST86129.1]
GH19
  NF677_05775 [UST86187.1]
  NF677_03780 [UST85809.1]
  NF677_26210 [UST84967.1]
  NF677_17425 [UST83316.1]
GH23
  NF677_18575 [UST83534.1]
  NF677_05030 (MltF) [UST86046.1]
  NF677_09990 [UST86977.1]
  NF677_17940 [UST83415.1]
GH23+CBM50+CBM50
  NF677_10550 [UST87083.1]
GH24
  NF677_08715 [UST86743.1]
GH50
  NF677_06065 [UST86242.1]
GH73
  NF677_07365 (FlgJ) [UST86489.1]
GH77
  NF677_12990 (MalQ) [UST87542.1]
GH102
  NF677_24740 [UST84690.1]
GH103
  NF677_23180 [UST84399.1]
  NF677_23215 (MltB) [UST84405.1]
GH104
  NF677_14705 [UST82796.1]
GH186
  NF677_01745 [UST85430.1]
  NF677_05215 [UST86082.1]
GHnc
  NF677_17750 [UST83378.1]
  NF677_14245 [UST87694.1]
  NF677_19200 (MltG) [UST83654.1]
  NF677_23210 [UST84404.1]
GT2
  NF677_12230 [UST87400.1]
  NF677_02035 [UST85487.1]
  NF677_18690 [UST83557.1]
  NF677_18730 [UST83564.1]
  NF677_04820 (Alg8) [UST87636.1]
  NF677_10185 [UST87015.1]
  NF677_12955 [UST87535.1]
  NF677_10190 [UST87016.1]
  NF677_07420 [UST86500.1]
  NF677_06730 [UST86368.1]
  NF677_01750 (MdoH) [UST85431.1]
  NF677_00780 (PgaC) [UST85252.1]
GT2+GT2+GTnc
  NF677_07380 [UST86492.1]
GT4
  NF677_04495 [UST85941.1]
  NF677_02200 [UST85519.1]
  NF677_20550 [UST87733.1]
  NF677_02265 [UST85531.1]
  NF677_10200 [UST87018.1]
  NF677_26785 [UST85078.1]
  NF677_26780 [UST85077.1]
  NF677_06545 [UST86335.1]
  NF677_26745 [UST85070.1]
  NF677_12240 [UST87402.1]
  NF677_26775 [UST85076.1]
  NF677_12245 [UST87403.1]
  NF677_17735 [UST83375.1]
  NF677_26740 [UST85069.1]
  NF677_02240 [UST85527.1]
GT5
  NF677_13000 (GlgA) [UST87544.1]
GT9
  NF677_02195 (RfaC) [UST85518.1]
  NF677_02190 (WaaF) [UST85517.1]
GT19
  NF677_05575 (LpxB) [UST86151.1]
GT26
  NF677_12250 [UST87404.1]
GT28
  NF677_21685 (MurG) [UST84120.1]
GT30
  NF677_02315 (WaaA) [UST85539.1]
GT35
  NF677_01635 [UST85409.1]
GT44
  NF677_02920 [UST85651.1]
GT51
  NF677_01885 [UST85458.1]
  NF677_22305 (MrcB) [UST84231.1]
  NF677_25030 (MtgA) [UST84747.1]
GT73
  NF677_01370 [UST85361.1]
GT104
  NF677_18475 (EarP) [UST83514.1]
GT119
  NF677_23220 (RodA) [UST87748.1]
  NF677_21690 (FtsW) [UST87740.1]
GT121
  NF677_02275 [UST87618.1]
  NF677_10195 [UST87017.1]
GT130
  NF677_18725 [UST87719.1]
GTnc
  NF677_07440 (PseG) [UST86504.1]
  NF677_02255 [UST85529.1]
  NF677_14195 [UST82701.1]
PL5
  NF677_04790 [UST85999.1]
PL7
  NF677_12205 [UST87395.1]
  NF677_24670 [UST84676.1]
CE4
  NF677_08380 (PuuE) [UST86681.1]
CE4+GH153
  NF677_00775 (PgaB) [UST85251.1]
CE9
  NF677_05070 (NagA) [UST86054.1]
CE11
  NF677_21655 (LpxC) [UST84114.1]
AA10
  NF677_16250 [UST83092.1]
CBM48+GH13
  NF677_12935 (GlgB) [UST87531.1]
  NF677_12995 (TreZ) [UST87543.1]
  NF677_12975 (GlgX) [UST87539.1]
CBM50
  NF677_05660 [UST86166.1]
  NF677_00090 [UST85121.1]
  NF677_01255 (LysM) [UST85340.1]
  NF677_02485 [UST87620.1]